Pyridoxal 5'-phosphate biosynthesis in Nocardioides silvaticus

Class: Cofactor biosynthesis. Proteins placed by automatic annotation (unreviewed entries).

Member: pyridoxal 5'-phosphate synthase (glutamine hydrolyzing) (EC 4.3.3.6). Genes: pdxS (DJ010_10485, A0A316TEH9)
  aldehydo-D-ribose 5-phosphate + D-glyceraldehyde 3-phosphate + L-glutamine = pyridoxal 5'-phosphate + L-glutamate + phosphate + 3 H2O + H(+) [RHEA:31507]
Member: pyridoxal 5'-phosphate synthase (glutamine hydrolyzing) (EC 4.3.3.6); glutaminase (EC 3.5.1.2). Genes: pdxT (DJ010_10450, A0A316THQ9)
  aldehydo-D-ribose 5-phosphate + D-glyceraldehyde 3-phosphate + L-glutamine = pyridoxal 5'-phosphate + L-glutamate + phosphate + 3 H2O + H(+) [RHEA:31507]
  L-glutamine + H2O = L-glutamate + NH4(+) [RHEA:15889]
